Glycosphingolipid biosynthesis - ganglio series - Vulpes lagopus (Arctic fox)
KEGG pathway vlg00604
Organism: Vulpes lagopus (Arctic fox) (Eukaryotes > Animals > Mammals > Carnivora)
Genes are placed on KEGG's reference pathway by orthology. The organism may not use every step.
Class: Metabolism > Glycan biosynthesis and metabolism

Glycosphingolipid biosynthesis, ganglio series, LacCer => GT3 (module M00069, complete in this genome)
(1) Lactosylceramide => GM3. CMP-N-acetylneuraminate + Lactosylceramide <=> CMP + GM3 (R05937, EC 2.4.3.9). Catalysed by lactosylceramide alpha-2,3-sialyltransferase (sialyltransferase 9): ST3GAL5 (121491257).
(2) GM3 => GD3. CMP-N-acetylneuraminate + GM3 <=> CMP + GD3 (R05940, EC 2.4.3.8). Catalysed by alpha-N-acetylneuraminate alpha-2,8-sialyltransferase (sialyltransferase 8A): ST8SIA1 (121480215).
(3) GD3 => GT3. CMP-N-acetylneuraminate + GD3 <=> CMP + GT3 (R05947, EC 2.4.3.8). Catalysed by alpha-N-acetyl-neuraminate alpha-2,8-sialyltransferase (sialyltransferase 8E): ST8SIA5 (121491537); alpha-N-acetylneuraminate alpha-2,8-sialyltransferase (sialyltransferase 8A): ST8SIA1.

Further reactions
  Lactosylceramide => GA2. UDP-N-acetyl-D-galactosamine + Lactosylceramide <=> UDP + GA2 (R05938, EC 2.4.1.92). Catalysed by (N-Acetylneuraminyl)-galactosylglucosylceramide N-acetylgalactosaminyltransferase: B4GALNT1 (121491928).
  GA2 => Asialo-GM1. UDP-D-galactose + GA2 <=> UDP + Asialo-GM1 (R05956, EC 2.4.1.62). Catalysed by ganglioside galactosyltransferase: B3GALT4 (121498347).
  Asialo-GM1 => GM1b. CMP-N-acetylneuraminate + Asialo-GM1 <=> CMP + GM1b (R05957, EC 2.4.3.2). Catalysed by beta-galactoside alpha-2,3-sialyltransferase (sialyltransferase 4A): ST3GAL1 (121499124); beta-galactoside alpha-2,3-sialyltransferase (sialyltransferase 4B): ST3GAL2 (121499843).
  GM1b => GD1c. CMP-N-acetylneuraminate + GM1b <=> CMP + GD1c (R05958). Catalysed by alpha-N-acetyl-neuraminate alpha-2,8-sialyltransferase (sialyltransferase 8E): ST8SIA5.
  GM1b => GD1a. CMP-N-acetylneuraminate + GM1b <=> CMP + GD1a (R05959, EC 2.4.3.7). Catalysed by N-acetylgalactosaminide alpha-2,6-sialyltransferase (sialyltransferase 7C): ST6GALNAC3 (121486464); N-acetylgalactosaminide alpha-2,6-sialyltransferase (sialyltransferase 7D): ST6GALNAC4 (121473947); N-acetylgalactosaminide alpha-2,6-sialyltransferase (sialyltransferase 7E): ST6GALNAC5 (121486176); N-acetylgalactosaminide alpha-2,6-sialyltransferase (sialyltransferase 7F): ST6GALNAC6 (121473672).
  GM3 => GM2. UDP-N-acetyl-D-galactosamine + GM3 <=> UDP + GM2 (R05939, EC 2.4.1.92). Catalysed by (N-Acetylneuraminyl)-galactosylglucosylceramide N-acetylgalactosaminyltransferase: B4GALNT1.
  GM2 => GM1. UDP-D-galactose + GM2 <=> UDP + GM1 (R05941, EC 2.4.1.62). Catalysed by ganglioside galactosyltransferase: B3GALT4.
  GM1 => GD1a. CMP-N-acetylneuraminate + GM1 <=> CMP + GD1a (R05942, EC 2.4.3.2). Catalysed by beta-galactoside alpha-2,3-sialyltransferase (sialyltransferase 4A): ST3GAL1; beta-galactoside alpha-2,3-sialyltransferase (sialyltransferase 4B): ST3GAL2.
  GD1a => GT1a. CMP-N-acetylneuraminate + GD1a <=> CMP + GT1a (R05943, EC 2.4.3.-). Catalysed by alpha-N-acetyl-neuraminate alpha-2,8-sialyltransferase (sialyltransferase 8E): ST8SIA5.
  GD1a => GT1aalpha. CMP-N-acetylneuraminate + GD1a <=> CMP + GT1aalpha (R05945). Catalysed by N-acetylgalactosaminide alpha-2,6-sialyltransferase (sialyltransferase 7F): ST6GALNAC6.
  GM1 => GM2. GM1 + H2O <=> GM2 + D-Galactose (R06010, EC 3.2.1.23). Catalysed by beta-galactosidase: GLB1 (121479102).
  GM2 => GM3. GM2 + H2O <=> GM3 + N-Acetyl-D-galactosamine (R06004, EC 3.2.1.52). Catalysed by hexosaminidase: HEXA (121484533), HEXB (121496741).
  GD3 => GD2. UDP-N-acetyl-D-galactosamine + GD3 <=> UDP + GD2 (R05946, EC 2.4.1.92). Catalysed by (N-Acetylneuraminyl)-galactosylglucosylceramide N-acetylgalactosaminyltransferase: B4GALNT1.
  GD2 => GD1b. UDP-D-galactose + GD2 <=> UDP + GD1b (R05948, EC 2.4.1.62). Catalysed by ganglioside galactosyltransferase: B3GALT4.
  GD1b => GT1b. CMP-N-acetylneuraminate + GD1b <=> CMP + GT1b (R05949, EC 2.4.3.2). Catalysed by beta-galactoside alpha-2,3-sialyltransferase (sialyltransferase 4A): ST3GAL1; beta-galactoside alpha-2,3-sialyltransferase (sialyltransferase 4B): ST3GAL2.
  GT1b => GQ1b. CMP-N-acetylneuraminate + GT1b <=> CMP + GQ1b (R05950, EC 2.4.99.-). Catalysed by alpha-N-acetyl-neuraminate alpha-2,8-sialyltransferase (sialyltransferase 8E): ST8SIA5.
  GT1b => GQ1balpha. CMP-N-acetylneuraminate + GT1b <=> CMP + GQ1balpha (R05951). Catalysed by N-acetylgalactosaminide alpha-2,6-sialyltransferase (sialyltransferase 7F): ST6GALNAC6.
  GT3 => GT2. UDP-N-acetyl-D-galactosamine + GT3 <=> UDP + GT2 (R05952, EC 2.4.1.92). Catalysed by (N-Acetylneuraminyl)-galactosylglucosylceramide N-acetylgalactosaminyltransferase: B4GALNT1.
  GT2 => GT1c. UDP-D-galactose + GT2 <=> UDP + GT1c (R05953, EC 2.4.1.62). Catalysed by ganglioside galactosyltransferase: B3GALT4.

Other genes on the map
  SLC33A1 (121478708): MFS transporter, PAT family, solute carrier family 33 (acetyl-CoA transportor), member 1 [K03372; EC 2.3.1.-]

Modules complete in this genome
  Glycosphingolipid biosynthesis, ganglio series, LacCer => GT3 (M00069)
